A KEGG organism pathway
Organism: Crocosphaera subtropica (Prokaryotes > Bacteria > Cyanobacteriota > Crocosphaera)
The steps and any description are KEGG's general ones. This genome's genes are matched to them by orthology.

## Reactions
- Succinate + Quinone => Fumarate + Hydroquinone. Quinone + Succinate <=> Hydroquinone + Fumarate (R02164, EC 1.3.5.1). Catalysed by succinate dehydrogenase flavoprotein subunit: sdhA (cce_0663); succinate dehydrogenase iron-sulfur subunit: sdhB (cce_3244); succinate dehydrogenase cytochrome b subunit: cce_3228.
- Ubiquinone + NADH + H+ => Ubiquinol + NAD+. Ubiquinone + NADH + H+ + 4 H+ <=> Ubiquinol + NAD+ + 4 H+ (R11945, EC 7.1.1.2). Catalysed by NAD(P)H-quinone oxidoreductase subunit 1: ndhA (cce_2224); NAD(P)H-quinone oxidoreductase subunit 2: ndhB (cce_1176); NAD(P)H-quinone oxidoreductase subunit 3: ndhC (cce_1764); NAD(P)H-quinone oxidoreductase subunit 4: ndhD3 (cce_0604), ndhD5 (cce_1690), ndhD4 (cce_1693), ndhD2 (cce_3522), ndhD1 (cce_4299); NAD(P)H-quinone oxidoreductase subunit 4L: ndhE (cce_2221); NAD(P)H-quinone oxidoreductase subunit 5: ndhF3 (cce_0603), ndhF4 (cce_1692), ndhF1 (cce_2295); NAD(P)H-quinone oxidoreductase subunit 6: ndhG (cce_2222); NAD(P)H-quinone oxidoreductase subunit H: ndhH (cce_4717); NAD(P)H-quinone oxidoreductase subunit I: ndhI (cce_2223); NAD(P)H-quinone oxidoreductase subunit J: ndhJ (cce_1762); NAD(P)H-quinone oxidoreductase subunit K: ndhK (cce_1763); NAD(P)H-quinone oxidoreductase subunit L: ndhL (cce_2128); NAD(P)H-quinone oxidoreductase subunit M: ndhO (cce_4330); NAD(P)H-quinone oxidoreductase subunit N: ndhN (cce_3395); bidirectional [NiFe] hydrogenase diaphorase subunit: hoxE (cce_2319); bidirectional [NiFe] hydrogenase diaphorase subunit: hoxF (cce_2318); bidirectional [NiFe] hydrogenase diaphorase subunit: hoxU (cce_2317).

## Other genes on the map
- cce_0624: FAD-dependent pyridine nucleotide-disulphide oxidoreductase [K03885; EC 1.6.5.9]
- cce_3662: FAD-dependent pyridine nucleotide-disulphide oxidoreductase [K03885; EC 1.6.5.9]
- cce_4103: FAD-dependent pyridine nucleotide-disulphide oxidoreductase [K03885; EC 1.6.5.9]
- ctaB (cce_4600): cytochrome c oxidase folding protein [K02257; EC 2.5.1.141]
- coxC1 (cce_1975): cytochrome c oxidase subunit III [K02276; EC 7.1.1.9]
- coxC3 (cce_4111): cytochrome c oxidase subunit III [K02276; EC 7.1.1.9]
- coxC2 (cce_4813): cytochrome c oxidase subunit III [K02276; EC 7.1.1.9]
- coxA1 (cce_1976): cytochrome c oxidase subunit I [K02274; EC 7.1.1.9]
- coxA3 (cce_4110): cytochrome c oxidase subunit I [K02274; EC 7.1.1.9]
- coxA2 (cce_4814): cytochrome c oxidase subunit I [K02274; EC 7.1.1.9]
- coxB1 (cce_1977): cytochrome c oxidase subunit II [K02275; EC 7.1.1.9]
- coxB3 (cce_4109): cytochrome c oxidase subunit II [K02275; EC 7.1.1.9]
- coxB2 (cce_4815): cytochrome c oxidase subunit II [K02275; EC 7.1.1.9]
- cce_4599: putative cytochrome oxidase assembly [K02259; EC 1.17.99.9]
- cydA (cce_3415): cytochrome D ubiquinol oxidase chain I [K00425; EC 7.1.1.7]
- cydB (cce_3414): cytochrome D ubiquinol oxidase chain II [K00426; EC 7.1.1.7]
- atpA2 (cce_1503): ATP synthase F1, alpha subunit [K02111; EC 7.1.2.2, 7.2.2.1]
- atpA1 (cce_4488): ATP synthase F1, alpha subunit [K02111; EC 7.1.2.2, 7.2.2.1]
- atpB2 (cce_1512): ATP synthase F1, beta subunit [K02112; EC 7.1.2.2, 7.2.2.1]
- atpB1 (cce_2813): ATP synthase F1, beta subunit [K02112; EC 7.1.2.2, 7.2.2.1]
- cce_1345: ATP synthase gamma subunit-like protein [K02115]
- atpC1 (cce_4489): ATP synthase gamma subunit [K02115]
- atpD (cce_4487): ATP synthase delta subunit [K02113]
- cce_1511: putative ATP synthase delta/epsilon subunit [K02114]
- atpE (cce_2812): ATP synthase epsilon subunit [K02114]
- cce_1508: putative ATP synthase F0, subunit A [K02108]
- atpI (cce_4483): ATP synthase F0, A subunit [K02108]
- cce_1506: putative ATP synthase F0, subunit B' [K02109]
- atpG (cce_4485): ATP synthase F0, B' subunit [K02109]
- atpF (cce_4486): ATP synthase F0, B subunit [K02109]
- cce_1507: putative ATP synthase F0, C subunit [K02110]
- atpH (cce_4484): ATP synthase F0, C subunit [K02110]
- cce_0846: cation-transporting ATPase, E1-E2 ATPase [K01535; EC 7.1.2.1]
- ppa (cce_4329): inorganic pyrophosphatase [K01507; EC 3.6.1.1]
- ppk1 (cce_2170): polyphosphate kinase [K00937; EC 2.7.4.1]
- ppk2 (cce_5174): polyphosphate kinase [K00937; EC 2.7.4.1]

Name of this pathway: Oxidative phosphorylation - Crocosphaera subtropica
KEGG pathway cyt00190
Class: Metabolism > Energy metabolism

## Modules complete in this genome
- NAD(P)H:quinone oxidoreductase, chloroplasts and cyanobacteria (M00145)
- Cytochrome c oxidase, prokaryotes (M00155)
- F-type ATPase, prokaryotes and chloroplasts (M00157)
